1,6-anhydro-N-acetylmuramate degradation in Rhodobium orientis

Class: Amino-sugar metabolism. Proteins placed by automatic annotation (unreviewed entries).

Member: anhydro-N-acetylmuramic acid kinase (EC 2.7.1.170). Genes: anmK (CH339_03790, A0A327JSR7)
  1,6-anhydro-N-acetyl-beta-muramate + ATP + H2O = N-acetyl-D-muramate 6-phosphate + ADP + H(+) [RHEA:24952]
